Pathway: Base excision repair - Lentzea xerophila
KEGG pathway lxr03410
Organism: Lentzea xerophila (Prokaryotes > Bacteria > Actinomycetota > Lentzea)
The steps and any description are KEGG's general ones. This genome's genes are matched to them by orthology.
Only part of this genome's gene assignments is listed here.
Class: Genetic Information Processing > Replication and repair

Base excision repair (BER) is the predominant DNA damage repair pathway for the processing of small base lesions, derived from oxidation and alkylation damages. BER is normally defined as DNA repair initiated by lesion-specific DNA glycosylases and completed by either of the two sub-pathways: short-patch BER where only one nucleotide is replaced and long-patch BER where 2-13 nucleotides are replaced. Each sub-pathway of BER relies on the formation of protein complexes that assemble at the site of the DNA lesion and facilitate repair in a coordinated fashion. This process of complex formation appears to provide an increase in specificity and efficiency to the BER pathway, thereby facilitating the maintenance of genome integrity by preventing the accumulation of highly toxic repair intermediates.

Genes
- ACRSBM_00410: exodeoxyribonuclease III [K01142; EC 3.1.11.2]
- ligA (ACRSBM_03850): DNA ligase (NAD+) [K01972; EC 6.5.1.2]
- ligA (ACRSBM_13160): DNA ligase (NAD+) [K01972; EC 6.5.1.2]
- polA (ACRSBM_06585): DNA polymerase I [K02335; EC 2.7.7.7]
- mug (ACRSBM_08260): double-stranded uracil-DNA glycosylase [K03649; EC 3.2.2.28]
- nth (ACRSBM_38785): endonuclease III [K10773; EC 3.2.2.-, 4.2.99.18]
